Cell cycle organisation > mitosis and meiosis > chromosome segregation > kinetochore proteins > center kinetochore protein (Mis12)
Durio zibethinus, MapMan bin assignment (PLAZA 5.0)

Identifier: 13.3.2.3.3
Parent bin: Cell cycle organisation > mitosis and meiosis > chromosome segregation > kinetochore proteins

Genes assigned to this bin (1):
- Duzib068G0691
